Biotin biosynthesis in Deefgea piscis D17

Genome GCF_013284055.1 (Betaproteobacteria); 6 of 8 orthologous groups present.

- UbiE, Ubiquinone/menaquinone biosynthesis C-methylase UbiE/MenG (COG2226): HQN60_RS03380 (WP_173532352.1, 244 aa), HQN60_RS03580 (WP_173532389.1, 235 aa), HQN60_RS07205 (WP_173533005.1, 205 aa), HQN60_RS08020 (WP_173533158.1, 247 aa), HQN60_RS13690 (WP_173534181.1, 298 aa), HQN60_RS14525 (WP_173534340.1, 241 aa), HQN60_RS14835 (WP_173534394.1, 417 aa)
- BioF, 7-keto-8-aminopelargonate synthetase (COG0156; EC 2.3.1.47): HQN60_RS04975 (WP_173532620.1, 436 aa), HQN60_RS10260 (WP_173533550.1, 404 aa)
- BioA, Adenosylmethionine-8-amino-7-oxononanoate aminotransferase (COG0161; EC 2.6.1.62): HQN60_RS00240 (WP_173531803.1, 443 aa)
- BioD, Dethiobiotin synthetase (COG0132; EC 6.3.3.3): HQN60_RS13695 (WP_173534182.1, 234 aa)
- BioB, Biotin synthase (COG0502; EC 2.8.1.6): HQN60_RS14100 (WP_173534260.1, 331 aa)
- BirA2, Biotin-protein ligase (COG0340; EC 6.3.4.15): HQN60_RS08875 (WP_173533310.1, 324 aa)
Not found in this genome: CypX (COG2124), BioW (COG1424)
